Organism: Capsicum annuum
Source: MapMan bin assignment (PLAZA 5.0)

Subgroup 1 (2):
CAN.G1483.5, CAN.G947.38

E1 (1):
CAN.G352.14

E2 (1):
CAN.G723.31

E3 (1):
CAN.G755.19

MapMan bin: Protein homeostasis > ubiquitin-proteasome system > ubiquitin-fold protein conjugation > UFM conjugation
Identifier: 19.2.2.6
Parent bin: Protein homeostasis > ubiquitin-proteasome system > ubiquitin-fold protein conjugation
Child terms with annotated genes: Protein homeostasis > ubiquitin-proteasome system > ubiquitin-fold protein conjugation > UFM conjugation > ubiquitin-fold protein (UFM) (2); Protein homeostasis > ubiquitin-proteasome system > ubiquitin-fold protein conjugation > UFM conjugation > UFM-activating E1 protein (1); Protein homeostasis > ubiquitin-proteasome system > ubiquitin-fold protein conjugation > UFM conjugation > UFM-conjugation E2 protein (1); Protein homeostasis > ubiquitin-proteasome system > ubiquitin-fold protein conjugation > UFM conjugation > UFM-ligase E3 protein (1)
